One carbon pool by folate - Ylistrum balloti (Ballot's saucer scallop)
KEGG pathway yba00670
Organism: Ylistrum balloti (Ballot's saucer scallop) (Eukaryotes > Animals > other Protostomes > Mollusks)
The steps and any description are KEGG's general ones. This genome's genes are matched to them by orthology.
Only part of this genome's gene assignments is listed here.
Class: Metabolism > Metabolism of cofactors and vitamins

## Reactions
  L-Serine + L-Homocysteine => L-Cystathionine. L-Serine + L-Homocysteine <=> L-Cystathionine + H2O (R01290, EC 4.2.1.22). Catalysed by cystathionine beta-synthase: 132559465.
  Betaine aldehyde => Betaine. Betaine aldehyde + NAD+ + H2O <=> Betaine + NADH + 2 H+ (R02565, EC 1.2.1.8). Catalysed by aldehyde dehydrogenase family 7 member A1: 132557920.
  Betaine aldehyde => Betaine. Betaine aldehyde + NADP+ + H2O <=> Betaine + NADPH + 2 H+ (R02566, EC 1.2.1.8). Catalysed by aldehyde dehydrogenase family 7 member A1: 132557920.
  5-Methyltetrahydrofolate <=> Tetrahydrofolate. 5-Methyltetrahydrofolate + L-Homocysteine <=> Tetrahydrofolate + L-Methionine (R00946, EC 2.1.1.13). Catalysed by 5-methyltetrahydrofolate--homocysteine methyltransferase: 132562936.
  Tetrahydrofolate <=> 5,10-Methylenetetrahydrofolate. [Protein]-S8-aminomethyldihydrolipoyllysine + Tetrahydrofolate <=> Dihydrolipoylprotein + 5,10-Methylenetetrahydrofolate + Ammonia (R04125, EC 2.1.2.10). Catalysed by glycine cleavage system T protein (aminomethyltransferase): 132555122.
  5,10-Methylenetetrahydrofolate => 5-Methyltetrahydrofolate. 5-Methyltetrahydrofolate + NADP+ <=> 5,10-Methylenetetrahydrofolate + NADPH + H+ (R01224, EC 1.5.1.53). Catalysed by methylenetetrahydrofolate reductase (NADPH): 132543017.
  Dihydrofolate <=> Tetrahydrofolate. Tetrahydrofolate + NAD+ <=> Dihydrofolate + NADH + H+ (R00936, EC 1.5.1.3). Catalysed by dihydrofolate reductase: 132554337.
  Dihydrofolate <=> Tetrahydrofolate. Tetrahydrofolate + NADP+ <=> Dihydrofolate + NADPH + H+ (R00939, EC 1.5.1.3). Catalysed by dihydrofolate reductase: 132554337.
  5,10-Methylenetetrahydrofolate <=> Tetrahydrofolate. 5,10-Methylenetetrahydrofolate + dUMP + NADPH + H+ <=> Tetrahydrofolate + dTMP + NADP+ (R06613, EC 2.1.1.148). Catalysed by thymidylate synthase (FAD): 132564357.
  5,10-Methenyltetrahydrofolate => Folinic acid. Folinic acid <=> 5,10-Methenyltetrahydrofolate + H2O (R02300, EC 2.1.2.10). Catalysed by glycine cleavage system T protein (aminomethyltransferase): 132555122.
  Folinic acid => 5,10-Methenyltetrahydrofolate. ATP + Folinic acid + H+ <=> ADP + Orthophosphate + 5,10-Methenyltetrahydrofolate (R02301, EC 6.3.3.2). Catalysed by 5-formyltetrahydrofolate cyclo-ligase: 132548990.
  5,10-Methenyltetrahydrofolate <=> 5-Formiminotetrahydrofolate. 5-Formiminotetrahydrofolate + H+ <=> 5,10-Methenyltetrahydrofolate + Ammonia (R02302, EC 4.3.1.4). Catalysed by glutamate formiminotransferase / formiminotetrahydrofolate cyclodeaminase: 132560502.
  5-Formiminotetrahydrofolate <=> Tetrahydrofolate. 5-Formiminotetrahydrofolate + L-Glutamate <=> Tetrahydrofolate + N-Formimino-L-glutamate (R02287, EC 2.1.2.5). Catalysed by glutamate formiminotransferase / formiminotetrahydrofolate cyclodeaminase: 132560502.
  5,10-Methenyltetrahydrofolate => Tetrahydrofolate. 5'-Phosphoribosylglycinamide + 5,10-Methenyltetrahydrofolate + H2O <=> 5'-Phosphoribosyl-N-formylglycinamide + Tetrahydrofolate (R04326, EC 2.1.2.2). Catalysed by phosphoribosylamine--glycine ligase / phosphoribosylglycinamide formyltransferase / phosphoribosylformylglycinamidine cyclo-ligase: 132543052.
  Folinic acid => Tetrahydrofolate. Folinic acid + L-Glutamate <=> Tetrahydrofolate + N-Formyl-L-glutamate (R03189, EC 2.1.2.5). Catalysed by glutamate formiminotransferase / formiminotetrahydrofolate cyclodeaminase: 132560502.
  10-Formyltetrahydrofolate => Tetrahydrofolate. 10-Formyltetrahydrofolate + NADP+ + H2O <=> Tetrahydrofolate + CO2 + NADPH + H+ (R00941, EC 1.5.1.6). Catalysed by formyltetrahydrofolate dehydrogenase: 132558578.
  10-Formyltetrahydrofolate <=> Tetrahydrofolate. 10-Formyltetrahydrofolate + 5'-Phosphoribosylglycinamide <=> Tetrahydrofolate + 5'-Phosphoribosyl-N-formylglycinamide (R04325, EC 2.1.2.2). Catalysed by phosphoribosylamine--glycine ligase / phosphoribosylglycinamide formyltransferase / phosphoribosylformylglycinamidine cyclo-ligase: 132543052.
  10-Formyltetrahydrofolate <=> Tetrahydrofolate. 10-Formyltetrahydrofolate + 1-(5'-Phosphoribosyl)-5-amino-4-imidazolecarboxamide <=> Tetrahydrofolate + 1-(5'-Phosphoribosyl)-5-formamido-4-imidazolecarboxamide (R04560, EC 2.1.2.3). Catalysed by phosphoribosylaminoimidazolecarboxamide formyltransferase / IMP cyclohydrolase: 132555606, 132564139.
  Folate => Tetrahydrofolate. Tetrahydrofolate + 2 NAD+ <=> Folate + 2 NADH + 2 H+ (R00937, EC 1.5.1.3). Catalysed by dihydrofolate reductase: 132554337.
  Folate => Tetrahydrofolate. Tetrahydrofolate + 2 NADP+ <=> Folate + 2 NADPH + 2 H+ (R00940, EC 1.5.1.3). Catalysed by dihydrofolate reductase: 132554337.
  Folate <=> Dihydrofolate. Dihydrofolate + NAD+ <=> Folate + NADH + H+ (R02235, EC 1.5.1.3). Catalysed by dihydrofolate reductase: 132554337.
  Folate <=> Dihydrofolate. Dihydrofolate + NADP+ <=> Folate + NADPH + H+ (R02236, EC 1.5.1.3). Catalysed by dihydrofolate reductase: 132554337.

## Other genes on the map
  132552186: glycine cleavage system P protein (glycine dehydrogenase) [K00281; EC 1.4.4.2]
  132561129: glycine cleavage system H protein [K02437]
